Organism: Helianthus annuus
Source: MapMan bin assignment (PLAZA 5.0)

Component a/SPO11 (2):
HanXRQChr05g0161851, HanXRQChr05g0161861

Component b/MTOP6b (1):
HanXRQChr12g0383581

Accessory component MIDGET (1):
HanXRQChr04g0117941

Accessory component RHL1 (1):
HanXRQChr15g0492111

MapMan bin: Cell cycle organisation > mitosis and meiosis > meiotic recombination > meiotic double strand break initiation > meiotic topoisomerase-VI complex
Identifier: 13.3.5.2.1
Parent bin: Cell cycle organisation > mitosis and meiosis > meiotic recombination > meiotic double strand break initiation
Child terms with annotated genes: Cell cycle organisation > mitosis and meiosis > meiotic recombination > meiotic double strand break initiation > meiotic topoisomerase-VI complex > component a/SPO11 (2); Cell cycle organisation > mitosis and meiosis > meiotic recombination > meiotic double strand break initiation > meiotic topoisomerase-VI complex > component b/MTOP6b (1); Cell cycle organisation > mitosis and meiosis > meiotic recombination > meiotic double strand break initiation > meiotic topoisomerase-VI complex > accessory component MIDGET (1); Cell cycle organisation > mitosis and meiosis > meiotic recombination > meiotic double strand break initiation > meiotic topoisomerase-VI complex > accessory component RHL1 (1)
